Chorismate biosynthesis in Haloferax volcanii DS2

Class: Metabolic intermediate biosynthesis. Proteins placed by automatic annotation (unreviewed entries).

Sub-pathway: chorismate from D-erythrose 4-phosphate and phosphoenolpyruvate
Step 3 of 7: 3-dehydroquinate dehydratase (EC 4.2.1.10). Genes: aroD (HVO_0602, D4GSJ7)
  3-dehydroquinate = 3-dehydroshikimate + H2O [RHEA:21096]
Step 5 of 7: shikimate kinase (EC 2.7.1.71). Genes: aroK (HVO_1323, D4GXI3)
  shikimate + ATP = 3-phosphoshikimate + ADP + H(+) [RHEA:13121]
Step 6 of 7: 3-phosphoshikimate 1-carboxyvinyltransferase (EC 2.5.1.19). Genes: aroA (HVO_1308, D4GXF5)
  3-phosphoshikimate + phosphoenolpyruvate = 5-O-(1-carboxyvinyl)-3-phosphoshikimate + phosphate [RHEA:21256]
Step 7 of 7: chorismate synthase (EC 4.2.3.5). Genes: aroC (HVO_1306, D4GXF2)
  5-O-(1-carboxyvinyl)-3-phosphoshikimate = chorismate + phosphate [RHEA:21020]
